Organism: Enterobacillus tribolii. Proteins placed by automatic annotation (unreviewed entries).

Sub-pathway: D-fructose 6-phosphate from N-acetylneuraminate
Step 3 of 5: N-acylglucosamine-6-phosphate 2-epimerase (EC 5.1.3.9). Genes: nanE (C8D90_105285, A0A370QRE9)
  an N-acyl-D-glucosamine 6-phosphate = an N-acyl-D-mannosamine 6-phosphate [RHEA:23932]
Step 5 of 5: glucosamine-6-phosphate deaminase (EC 3.5.99.6). Genes: nagB (C8D90_108165, A0A370QIH4)
  alpha-D-glucosamine 6-phosphate + H2O = beta-D-fructose 6-phosphate + NH4(+) [RHEA:12172]

Pathway: N-acetylneuraminate degradation (amino-sugar metabolism) in Enterobacillus tribolii.
